Pathway: Propanoate metabolism - Microbacterium proteolyticum
KEGG pathway mprl00640
Organism: Microbacterium proteolyticum (Prokaryotes > Bacteria > Actinomycetota > Microbacterium)
Projected from a reference pathway through KEGG orthologs, so not all of it need apply to this organism.
Only part of this genome's gene assignments is listed here.
Class: Metabolism > Carbohydrate metabolism

Reactions
(2S,3R)-3-Hydroxybutane-1,2,3-tricarboxylate <=> Succinate. (2S,3R)-3-Hydroxybutane-1,2,3-tricarboxylate <=> Pyruvate + Succinate (R00409, EC 4.1.3.30). Catalysed by isocitrate/methylisocitrate lyase: aceA (AB0870_13535); methylisocitrate lyase: prpB (AB0870_12530).
Propanoyl-CoA <=> Propionyladenylate. Propionyladenylate + CoA <=> AMP + Propanoyl-CoA (R00926, EC 6.2.1.1). Catalysed by acetyl-CoA synthetase: acs (AB0870_12515).
Propionyladenylate <=> Propanoate. ATP + Propanoate <=> Diphosphate + Propionyladenylate (R01354, EC 6.2.1.1). Catalysed by acetyl-CoA synthetase: acs.
Propanoyl phosphate <=> Propanoyl-CoA. Propanoyl-CoA + Orthophosphate <=> Propanoyl phosphate + CoA (R00921, EC 2.3.1.8). Catalysed by phosphate acetyltransferase: pta (AB0870_12755).
Enzyme N6-(dihydrolipoyl)lysine => Enzyme N6-(lipoyl)lysine. Enzyme N6-(dihydrolipoyl)lysine + NAD+ <=> Enzyme N6-(lipoyl)lysine + NADH + H+ (R07618, EC 1.8.1.4). Catalysed by dihydrolipoyl dehydrogenase: lpdA (AB0870_06235), lpdA (AB0870_07980).
beta-Alanine <=> 3-Oxopropanoate. beta-Alanine + 2-Oxoglutarate <=> 3-Oxopropanoate + L-Glutamate (R00908, EC 2.6.1.19). Catalysed by 4-aminobutyrate aminotransferase / (S)-3-amino-2-methylpropionate transaminase / 5-aminovalerate transaminase: gabT (AB0870_13485).
Succinate <=> Succinyl-CoA. ATP + Succinate + CoA <=> ADP + Orthophosphate + Succinyl-CoA (R00405, EC 6.2.1.5). Catalysed by succinyl-CoA synthetase alpha subunit: sucD (AB0870_03690); succinyl-CoA synthetase beta subunit: sucC (AB0870_03685).

Modules complete in this genome
Methylcitrate cycle (M00982)
